EMBL GEMs Carnobacterium funditum DSM 5970 pf3: Sterol Biosynthesis
Organism: Carnobacterium funditum DSM 5970 pf3
6 reactions and 3 genes.
The model file names no subsystems; reactions are grouped by the subsystem or pathway that their identifiers have in BiGG, VMH, KEGG or MetaCyc, so a group may be only a fragment of its pathway.

1. Mevalonate kinase  atp (MEVK1), EC 2.7.1.36
   ATP + R Mevalonate → ADP + H+ + R 5 Phosphomevalonate  (cytosol)
   Genes: WP_034552435.1

2. Phosphomevalonate kinase (PMEVK), EC 2.7.4.2
   ATP + R 5 Phosphomevalonate → ADP + R 5 Diphosphomevalonate  (cytosol)
   Genes: WP_034552430.1

3. Diphosphomevalonate decarboxylase (DPMVD), EC 4.1.1.33
   ATP + R 5 Diphosphomevalonate → ADP + CO2 + Isopentenyl diphosphate + Phosphate  (cytosol)
   Genes: WP_034552432.1

4. Mevalonate kinase  ctp (MEVK2), EC 2.7.1.36
   CTP + R Mevalonate → CDP + H+ + R 5 Phosphomevalonate  (cytosol)
   Genes: WP_034552435.1

5. Mevalonate kinase  gtp (MEVK3), EC 2.7.1.36
   GTP + R Mevalonate → GDP + H+ + R 5 Phosphomevalonate  (cytosol)
   Genes: WP_034552435.1

6. Mevalonate kinase  utp (MEVK4), EC 2.7.1.36
   UTP + R Mevalonate → H+ + UDP + R 5 Phosphomevalonate  (cytosol)
   Genes: WP_034552435.1

Genes: WP_034552432.1, WP_034552435.1, WP_034552430.1